UMP biosynthesis via de novo pathway in Melopsittacus undulatus

Class: Pyrimidine metabolism. Proteins placed by automatic annotation (unreviewed entries).

Sub-pathway: UMP from orotate
Step 2 of 2: orotidine-5'-phosphate decarboxylase (EC 4.1.1.23); orotate phosphoribosyltransferase (EC 2.4.2.10). Genes: LOC101881049 (A0A8C6IUB3)
  orotidine 5'-phosphate + H(+) = UMP + CO2 [RHEA:11596]
  orotidine 5'-phosphate + diphosphate = orotate + 5-phospho-alpha-D-ribose 1-diphosphate [RHEA:10380]
